Glycolysis in Gemella haemolysans NCTC10459

Genome GCF_900638055.1 (Bacilli); 10 of 18 orthologous groups present.

- Pgi, Glucose-6-phosphate isomerase (COG0166; EC 5.3.1.9): EL214_RS06595 (WP_003145120.1, 449 aa)
- PfkA, 6-phosphofructokinase, ATP- or PPi-dependent (COG0205; EC 2.7.1.11;EC 2.7.1.90): EL214_RS08075 (WP_003144125.1, 320 aa)
- RbsK, 6-phosphofructokinase, ribokinase family (COG0524; EC 2.7.1.11): EL214_RS01935 (WP_004263907.1, 312 aa)
- Fba, Fructose bisphosphate aldolase, class II (COG0191; EC 4.1.2.13): EL214_RS03845 (WP_003145332.1, 288 aa)
- TpiA, Triosephosphate isomerase (COG0149; EC 5.3.1.1): EL214_RS07355 (WP_004263126.1, 254 aa)
- GapA, Glyceraldehyde-3-phosphate dehydrogenase (COG0057; EC 1.2.1.12): EL214_RS07365 (WP_004263128.1, 335 aa)
- Pgk, 3-phosphoglycerate kinase (COG0126; EC 2.7.2.3): EL214_RS07360 (WP_004263110.1, 398 aa)
- GpmA, Phosphoglycerate mutase, BPG-dependent (COG0588; EC 5.4.2.11): EL214_RS04150 (WP_003145064.1, 228 aa)
- Eno, Enolase (COG0148; EC 4.2.1.11): EL214_RS07350 (WP_004263130.1, 438 aa)
- PykF, Pyruvate kinase (COG0469; EC 2.7.1.40): EL214_RS02235 (WP_126512538.1, 383 aa), EL214_RS08070 (WP_003144262.1, 479 aa), EL214_RS08185 (WP_003144323.1, 382 aa)
Not found in this genome: Glk (COG0837), Hxk (COG5026), OxdD (COG2140), Pfk2 (COG4809), Fba1 (COG3588), FbaB (COG1830), GpmI (COG0696), ApgM (COG3635)
